Butanoate metabolism in Aeromonas bestiarum
Subsystem of Aeromonas_bestiarum_S6_bc6_testmultiplegenomes (TheMEMOLab/SalmonMicrobialGenomeAtlas_SMGA), a genome-scale metabolic model of Aeromonas bestiarum. It holds 8 reactions and 10 genes.

- (S)-3-hydroxybutanoyl-CoA(4-) <=> (R)-3-hydroxybutanoyl-CoA(4-) in the cytosol. (S)-3-Hydroxybutanoyl-coa[c] 3-epimerase, encoded by Aeromonas_bestiarum_S6_bc6__testmultiplegenomes.RAST.CDS.3546 or Aeromonas_bestiarum_S6_bc6__testmultiplegenomes.RAST.CDS.1443.
- (S)-2-Acetolactate + proton => (R)-Acetoin + Carbon dioxide in the cytosol. acetolactate decarboxylase (EC 4.1.1.5), encoded by Aeromonas_bestiarum_S6_bc6__testmultiplegenomes.RAST.CDS.70.
- (R)-3-hydroxybutyrate + Nicotinamide adenine dinucleotide <=> Acetoacetate + proton + Nicotinamide adenine dinucleotide - reduced in the cytosol. (R)-3-Hydroxybutanoate:NAD+ oxidoreductase (EC 1.1.1.30), encoded by Aeromonas_bestiarum_S6_bc6__testmultiplegenomes.RAST.CDS.1741.
- Flavin adenine dinucleotide oxidized + glutaryl-CoA(5-) + proton => crotonoyl-CoA(4-) + Carbon dioxide + Flavin adenine dinucleotide reduced in the cytosol. glutaryl-CoA dehydrogenase, encoded by Aeromonas_bestiarum_S6_bc6__testmultiplegenomes.RAST.CDS.284.
- crotonoyl-CoA(4-) + proton + Nicotinamide adenine dinucleotide - reduced <=> Butanoyl-CoA + Nicotinamide adenine dinucleotide in the cytosol. acyl-CoA dehydrogenase (butanoyl-CoA) (EC 1.3.1.44, 1.3.1.9, 1.3.99.2), encoded by Aeromonas_bestiarum_S6_bc6__testmultiplegenomes.RAST.CDS.866 or Aeromonas_bestiarum_S6_bc6__testmultiplegenomes.RAST.CDS.3705.
- Butanoyl-CoA + Flavin adenine dinucleotide oxidized => crotonoyl-CoA(4-) + Flavin adenine dinucleotide reduced in the cytosol. acyl-CoA dehydrogenase (butanoyl-CoA), encoded by Aeromonas_bestiarum_S6_bc6__testmultiplegenomes.RAST.CDS.284.
- Hydroxymethylglutaryl-CoA => Acetoacetate + Acetyl-CoA in the cytosol. Hydroxymethylglutaryl-CoA lyase (EC 4.1.3.4), encoded by Aeromonas_bestiarum_S6_bc6__testmultiplegenomes.RAST.CDS.1033.
- Water + Nicotinamide adenine dinucleotide phosphate + Succinic semialdehyde <=> 2 proton + Nicotinamide adenine dinucleotide phosphate - reduced + Succinate in the cytosol. succinate-semialdehyde dehydrogenase (NADP), reversible, encoded by Aeromonas_bestiarum_S6_bc6__testmultiplegenomes.RAST.CDS.2246 or Aeromonas_bestiarum_S6_bc6__testmultiplegenomes.RAST.CDS.2245.

Genes: Aeromonas_bestiarum_S6_bc6__testmultiplegenomes.RAST.CDS.3546, Aeromonas_bestiarum_S6_bc6__testmultiplegenomes.RAST.CDS.1443, Aeromonas_bestiarum_S6_bc6__testmultiplegenomes.RAST.CDS.70, Aeromonas_bestiarum_S6_bc6__testmultiplegenomes.RAST.CDS.866, Aeromonas_bestiarum_S6_bc6__testmultiplegenomes.RAST.CDS.3705, Aeromonas_bestiarum_S6_bc6__testmultiplegenomes.RAST.CDS.284, Aeromonas_bestiarum_S6_bc6__testmultiplegenomes.RAST.CDS.1741, Aeromonas_bestiarum_S6_bc6__testmultiplegenomes.RAST.CDS.1033, Aeromonas_bestiarum_S6_bc6__testmultiplegenomes.RAST.CDS.2246, Aeromonas_bestiarum_S6_bc6__testmultiplegenomes.RAST.CDS.2245